Pathway: Phenylalanine, tyrosine and tryptophan biosynthesis - Wukongibacter sp. M2B1
KEGG pathway wuk00400
Organism: Wukongibacter sp. M2B1 (Prokaryotes > Bacteria > Clostridia > Wukongibacter)
Derived from the reference map by orthology, which does not show that the pathway is active here.
Only part of this genome's gene assignments is listed here.
Class: Metabolism > Amino acid metabolism

Reactions
* 2-Dehydro-3-deoxy-D-arabino-heptonate 7-phosphate => 3-Dehydroquinate. 2-Dehydro-3-deoxy-D-arabino-heptonate 7-phosphate <=> 3-Dehydroquinate + Orthophosphate (R03083, EC 4.2.3.4). Catalysed by 3-dehydroquinate synthase: aroB (R9X45_04375).
